# Multi-process regulation > TOR (Target Of Rapamycin) signalling

Organism: Elaeis guineensis
Source: MapMan bin assignment (PLAZA 5.0)

Multi-process regulation > TOR (Target Of Rapamycin) signalling > TORC complex (3):
p5.00_sc00003_p0275, p5.00_sc00015_p0016, p5.00_sc00063_p0008

Multi-process regulation > TOR (Target Of Rapamycin) signalling > TOR kinase substrates (3):
- p5.00_sc00001_p0644
- p5.00_sc00004_p0186
- p5.00_sc00130_p0064

Multi-process regulation > TOR (Target Of Rapamycin) signalling > protein kinase (YAK1) (2):
p5.00_sc00093_p0024, p5.00_sc00147_p0010

Identifier: 27.10
Parent bin: Multi-process regulation
Child terms with annotated genes: Multi-process regulation > TOR (Target Of Rapamycin) signalling > TORC complex (3); Multi-process regulation > TOR (Target Of Rapamycin) signalling > TOR kinase substrates (3); Multi-process regulation > TOR (Target Of Rapamycin) signalling > protein kinase (YAK1) (2)
